Subunit: UNK
Organism: Homo sapiens

Predicted complexes listed under this subunit:
- MDFI, UNK [hu.MAP3]
- TPBG, MDFI, UNK [hu.MAP3]
- ZNF623, VWCE, FIZ1, UNK, ZNF391 [hu.MAP3]
- TROAP, TPBG, FAM120B, MDFI, UNK [hu.MAP3]
- ZNF623, ZNF8, ZNF664, VWCE, UNK, ZNF391 [hu.MAP3]
- ZNF623, ZNF664, VWCE, FIZ1, UNK, ZNF391 [hu.MAP3]
- ZNF623, ZNF664, VWCE, UNK, ZNF552, ZNF391 [hu.MAP3]
- ZNF623, ZNF8, ZNF620, ZNF664, VWCE, FIZ1, UNK, ZNF552, ZNF391 [hu.MAP3]